Pathway: Fructose and mannose metabolism - Mesoflavibacter sp. HG96
KEGG pathway mesq00051
Organism: Mesoflavibacter sp. HG96 (Prokaryotes > Bacteria > Bacteroidota > Mesoflavibacter)
The steps and any description are KEGG's general ones. This genome's genes are matched to them by orthology.
Only part of this genome's gene assignments is listed here.
Class: Metabolism > Carbohydrate metabolism

GDP-Man biosynthesis, Fru-6P => GDP-Man (module M01000, complete in this genome)
1) D-Fructose 6-phosphate <=> D-Mannose 6-phosphate. D-Mannose 6-phosphate <=> D-Fructose 6-phosphate (R00772, EC 5.3.1.8). Catalysed by mannose-6-phosphate isomerase: C7H62_1595.
2) D-Mannose 6-phosphate <=> D-Mannose 1-phosphate (R01818, EC 5.4.2.8). Catalysed by phosphomannomutase: C7H62_2111.
3) D-Mannose 1-phosphate => GDP-mannose. GTP + D-Mannose 1-phosphate <=> Diphosphate + GDP-mannose (R00885, EC 2.7.7.13). Catalysed by mannose-1-phosphate guanylyltransferase: C7H62_0362.

Further reactions
* D-Fructose => D-Fructose 6-phosphate. ATP + D-Fructose <=> ADP + D-Fructose 6-phosphate (R00760, EC 2.7.1.4). Catalysed by fructokinase: C7H62_0947.
* D-Fructose 6-phosphate => D-Fructose 1,6-bisphosphate. ATP + D-Fructose 6-phosphate <=> ADP + D-Fructose 1,6-bisphosphate (R00756, EC 2.7.1.11). Catalysed by 6-phosphofructokinase 1: C7H62_2394.
* D-Fructose 1,6-bisphosphate => D-Fructose 6-phosphate. D-Fructose 1,6-bisphosphate + H2O <=> D-Fructose 6-phosphate + Orthophosphate (R00762, EC 3.1.3.11). Catalysed by fructose-1,6-bisphosphatase I: C7H62_1328.
* D-Fructose 1,6-bisphosphate <=> D-Glyceraldehyde 3-phosphate. D-Fructose 1,6-bisphosphate <=> Glycerone phosphate + D-Glyceraldehyde 3-phosphate (R01068, EC 4.1.2.13). Catalysed by fructose-bisphosphate aldolase, class II: C7H62_0646.
* D-Glyceraldehyde 3-phosphate <=> Glycerone phosphate (R01015, EC 5.3.1.1). Catalysed by triosephosphate isomerase (TIM): C7H62_1758.
* D-Fructose 1-phosphate <=> Glycerone phosphate + D-Glyceraldehyde (R02568, EC 4.1.2.13). Catalysed by fructose-bisphosphate aldolase, class II: C7H62_0646.
* Fructan => D-Fructose. Fructan(n+1) + H2O <=> D-Fructose + Fructan(n) (R00879, EC 3.2.1.80). Catalysed by fructan beta-fructosidase: C7H62_0946.
* D-Allose 6-phosphate <=> D-Allulose 6-phosphate (R09030, EC 5.3.1.6). Catalysed by ribose 5-phosphate isomerase B: C7H62_1109.

Modules complete in this genome
* GDP-Man biosynthesis, Fru-6P => GDP-Man (M01000)
